Arginine and proline metabolism in unclassified Clostridium (metagenomic species pangenome msp_1601)
Subsystem of Gut microbiome atlas model msp_1601, a genome-scale metabolic model of unclassified Clostridium (metagenomic species pangenome msp_1601). It holds 22 reactions.
The model file names no subsystems; reactions are grouped by the subsystem or pathway that their identifiers have in BiGG, VMH, KEGG or MetaCyc, so a group may be only a fragment of its pathway.

reaction | equation | compartment | EC | gene rule | PMID
N2-Acetyl-L-ornithine amidohydrolase | H2O + N-Acetylornithine → Acetate + Ornithine | cytosol | 3.5.1.14, 3.5.1.16 | - | -
L-Ornithine carboxy-lyase | Ornithine + H+ → CO2 + Putrescine | cytosol | 4.1.1.17 | - | -
Acetyl-CoA:alkane-alpha,omega-diamine N-acetyltransferase | Acetyl-CoA + Putrescine → CoA + H+ + N-Acetylputrescine | cytosol | 2.3.1.57 | - | -
putrescine:2-oxoglutarate aminotransferase | 2-Oxoglutarate + Putrescine ⇌ L-Glutamate + 4-Aminobutanal | cytosol | 2.6.1.29, 2.6.1.82 | - | -
ATP:L-glutamate 5-phosphotransferase | ATP + L-Glutamate + H+ ⇌ ADP + L-Glutamyl 5-phosphate | cytosol | 2.7.2.11 | - | -
L-Glutamate-5-semialdehyde:NADP+ 5-oxidoreductase (phosphorylationg) | NADP + Phosphate + L-Glutamate5-semialdehyde ⇌ NADPH + L-Glutamyl 5-phosphate | cytosol | 1.2.1.41 | - | -
Acetyl-CoA:L-glutamate N-acetyltransferase | Acetyl-CoA + L-Glutamate → CoA + H+ + N-Acetyl-L-glutamate | cytosol | 2.3.1.1 | - | -
N2-Acetyl-L-ornithine:L-glutamate N-acetyltransferase | L-Glutamate + N-Acetylornithine ⇌ Ornithine + N-Acetyl-L-glutamate | cytosol | 2.3.1.35 | - | -
Carbamoyl-phosphate:L-ornithine carbamoyltransferase | Ornithine + Carbamoylphosphate → Phosphate + 2 H+ + Citrulline | cytosol | 2.1.3.3 | - | -
ATP:N-acetyl-L-glutamate 5-phosphotransferase | ATP + H+ + N-Acetyl-L-glutamate ⇌ ADP + n-acetylglutamyl-phosphate | cytosol | 2.7.2.8 | - | -
N-Acetyl-L-glutamate-5-semialdehyde:NADP+ 5-oxidoreductase | NADP + Phosphate + 2-Acetamido-5-oxopentanoate ⇌ NADPH + n-acetylglutamyl-phosphate | cytosol | 1.2.1.38 | - | -
N2-Acetyl-L-ornithine:2-oxoglutarate aminotransferase | 2-Oxoglutarate + N-Acetylornithine ⇌ L-Glutamate + 2-Acetamido-5-oxopentanoate | cytosol | 2.6.1.11 | - | -
4-Aminobutyraldehyde:NAD+ oxidoreductase | H2O + NADP + 4-Aminobutanal → NADPH + 2 H+ + GABA | cytosol | 1.2.1.3 | - | -
4-aminobutanal:NAD+ 1-oxidoreductase | H2O + NAD + 4-Aminobutanal → NADH + 2 H+ + GABA | cytosol | 1.2.1.19, 1.2.1.3 | - | -
L-Proline:NAD+ 5-oxidoreductase | NAD + L-Proline ⇌ NADH + H+ + 1-Pyrroline-5-carboxylate | cytosol | 1.5.1.2 | - | -
L-Proline:NADP+ 5-oxidoreductase | NADP + L-Proline ⇌ NADPH + H+ + 1-Pyrroline-5-carboxylate | cytosol | 1.5.1.2 | - | -
Creatinine amidohydrolase | H2O + Creatinine → Creatine | cytosol | 3.5.2.10 | - | -
trans-4-Hydroxy-L-proline:NAD+ 5-oxidoreductase | NAD + trans-4-Hydroxy-L-proline ⇌ NADH + H+ + 3-Hydroxy-L-1-pyrroline-5-carboxylate | cytosol | 1.5.1.2, 1.5.1.12 | - | -
trans-4-Hydroxy-L-proline:NADP+ 5-oxidoreductase | NADP + trans-4-Hydroxy-L-proline ⇌ NADPH + H+ + 3-Hydroxy-L-1-pyrroline-5-carboxylate | cytosol | 1.5.1.2, 1.5.1.12 | - | -
N4-Acetylaminobutanal:NAD+ oxidoreductase | H2O + NAD + N4-Acetylaminobutanal → NADH + 2 H+ + 4-Acetamidobutanoate | cytosol | 1.2.1.3 | - | -
carbamoyl-phosphate:N2-acetyl-L-ornithine carbamoyltransferase | Carbamoylphosphate + N-Acetylornithine → Phosphate + 2 H+ + N-Acetyl-L-citrulline | cytosol | 2.1.3.9 | - | -
rxn05124 | H2O + O2 + gamma-L-Glutamylputrescine → NH3 + H2O2 + gamma-glutamyl-gamma-butyraldehyde | cytosol | 1.4.3.- | - | -